3,4-dihydroxybenzoate biosynthesis in Metarhizium anisopliae BRIP 53293

Class: Aromatic compound metabolism. Proteins placed by automatic annotation (unreviewed entries).

Sub-pathway: 3,4-dihydroxybenzoate from 3-dehydroquinate
Step 1 of 2: 3-dehydroquinate dehydratase (EC 4.2.1.10). Genes: qutE (H634G_04003, A0A0D9P3Q7)
  3-dehydroquinate = 3-dehydroshikimate + H2O [RHEA:21096]
